A KEGG organism pathway
Organism: Aliivibrio wodanis (Prokaryotes > Bacteria > other Gammaproteobacteria > Aliivibrio)
Genes are placed on KEGG's reference pathway by orthology. The organism may not use every step.

Genes:
rplA (AWOD_I_2504): large subunit ribosomal protein L1 [K02863]
rplJ (AWOD_I_2503): large subunit ribosomal protein L10 [K02864]
rplK (AWOD_I_2505): large subunit ribosomal protein L11 [K02867]
rplM (AWOD_I_0377): large subunit ribosomal protein L13 [K02871]
rplN (AWOD_I_2430): large subunit ribosomal protein L14 [K02874]
rplO (AWOD_I_2421): large subunit ribosomal protein L15 [K02876]
rplP (AWOD_I_2433): large subunit ribosomal protein L16 [K02878]
rplQ (AWOD_I_2415): large subunit ribosomal protein L17 [K02879]
rplR (AWOD_I_2424): large subunit ribosomal protein L18 [K02881]
rplS (AWOD_I_0530): large subunit ribosomal protein L19 [K02884]
rplB (AWOD_I_2437): large subunit ribosomal protein L2 [K02886]
rplT (AWOD_I_1450): large subunit ribosomal protein L20 [K02887]
rplU (AWOD_I_2400): large subunit ribosomal protein L21 [K02888]
rplV (AWOD_I_2435): large subunit ribosomal protein L22 [K02890]
rplW (AWOD_I_2438): large subunit ribosomal protein L23 [K02892]
rplX (AWOD_I_2429): large subunit ribosomal protein L24 [K02895]
rplY (AWOD_I_0830): large subunit ribosomal protein L25 [K02897]
rpmA (AWOD_I_2399): large subunit ribosomal protein L27 [K02899]
rpmB (AWOD_I_0124): large subunit ribosomal protein L28 [K02902]
rpmC (AWOD_I_2432): large subunit ribosomal protein L29 [K02904]
rplC (AWOD_I_2440): large subunit ribosomal protein L3 [K02906]
rpmD (AWOD_I_2422): large subunit ribosomal protein L30 [K02907]
rpmE (AWOD_I_0327): large subunit ribosomal protein L31 [K02909]
rpmE2 (AWOD_I_0643): large subunit ribosomal protein L31 [K02909]
rpmF (AWOD_I_1867): large subunit ribosomal protein L32 [K02911]
rpmG (AWOD_I_0125): large subunit ribosomal protein L33 [K02913]
rpmH (AWOD_I_0005): large subunit ribosomal protein L34 [K02914]
rpmI (AWOD_I_1451): large subunit ribosomal protein L35 [K02916]
rpmJ (AWOD_I_0644): large subunit ribosomal protein L36 [K02919]
rplE (AWOD_I_2428): large subunit ribosomal protein L5 [K02931]
rplF (AWOD_I_2425): large subunit ribosomal protein L6 [K02933]
rplL (AWOD_I_2502): large subunit ribosomal protein L7/L12 [K02935]
rplI (AWOD_I_0290): large subunit ribosomal protein L9 [K02939]
rpsA (AWOD_I_1883): small subunit ribosomal protein S1 [K02945]
rpsJ (AWOD_I_2441): small subunit ribosomal protein S10 [K02946]
rpsK (AWOD_I_2418): small subunit ribosomal protein S11 [K02948]
rpsL (AWOD_I_2445): small subunit ribosomal protein S12 [K02950]
rpsM (AWOD_I_2419): small subunit ribosomal protein S13 [K02952]
rpsN (AWOD_I_2427): small subunit ribosomal protein S14 [K02954]
rpsO (AWOD_I_0482): small subunit ribosomal protein S15 [K02956]
rpsP (AWOD_I_0527): small subunit ribosomal protein S16 [K02959]
rpsQ (AWOD_I_2431): small subunit ribosomal protein S17 [K02961]
rpsR (AWOD_I_0289): small subunit ribosomal protein S18 [K02963]
rpsS (AWOD_I_2436): small subunit ribosomal protein S19 [K02965]
rpsB (AWOD_I_2080): small subunit ribosomal protein S2 [K02967]
rpsT (AWOD_I_2216): small subunit ribosomal protein S20 [K02968]
rpsU (AWOD_I_0350): small subunit ribosomal protein S21 [K02970]
rpsC (AWOD_I_2434): small subunit ribosomal protein S3 [K02982]
rpsD (AWOD_I_2417): small subunit ribosomal protein S4 [K02986]
rpsE (AWOD_I_2423): small subunit ribosomal protein S5 [K02988]
rpsF (AWOD_I_0287): small subunit ribosomal protein S6 [K02990]
rpsG (AWOD_I_2444): small subunit ribosomal protein S7 [K02992]
rpsH (AWOD_I_2426): small subunit ribosomal protein S8 [K02994]
rpsI (AWOD_I_0378): small subunit ribosomal protein S9 [K02996]

This pathway is Ribosome - Aliivibrio wodanis.
KEGG pathway awd03010
Class: Genetic Information Processing > Translation
